# Multi-process regulation > TOR (Target Of Rapamycin) signalling > TORC complex

Organism: Cucumis sativus L.
Source: MapMan bin assignment (PLAZA 5.0)

Multi-process regulation > TOR (Target Of Rapamycin) signalling > TORC complex > phosphatidylinositol kinase component TOR (1):
CsaV3_7G007670

Multi-process regulation > TOR (Target Of Rapamycin) signalling > TORC complex > regulatory component RAPTOR (1):
CsaV3_4G026950

Identifier: 27.10.1
Parent bin: Multi-process regulation > TOR (Target Of Rapamycin) signalling
Child terms with annotated genes: Multi-process regulation > TOR (Target Of Rapamycin) signalling > TORC complex > phosphatidylinositol kinase component TOR (1); Multi-process regulation > TOR (Target Of Rapamycin) signalling > TORC complex > regulatory component RAPTOR (1)
